Fatty acid biosynthesis in Alicyclobacillus sacchari

Class: Lipid metabolism. Proteins placed by automatic annotation (unreviewed entries).

Member: beta-ketoacyl-[acyl-carrier-protein] synthase III (EC 2.3.1.180); branched-chain beta-ketoacyl-[acyl-carrier-protein] synthase (EC 2.3.1.300). Genes: fabH (C7445_104224, A0A4V3HEQ4)
  malonyl-[ACP] + acetyl-CoA + H(+) = 3-oxobutanoyl-[ACP] + CO2 + CoA [RHEA:12080]
  2-methylpropanoyl-CoA + malonyl-[ACP] + H(+) = 4-methyl-3-oxopentanoyl-[ACP] + CO2 + CoA [RHEA:42268]
  3-methylbutanoyl-CoA + malonyl-[ACP] + H(+) = 5-methyl-3-oxohexanoyl-[ACP] + CO2 + CoA [RHEA:42272]
  (2S)-2-methylbutanoyl-CoA + malonyl-[ACP] + H(+) = (4S)-4-methyl-3-oxohexanoyl-[ACP] + CO2 + CoA [RHEA:42276]
Member: 3-oxoacyl-[acyl-carrier-protein] reductase (EC 1.1.1.100). Genes: C7445_10620 (A0A4R8LPV0)
  a (3R)-hydroxyacyl-[ACP] + NADP(+) = a 3-oxoacyl-[ACP] + NADPH + H(+) [RHEA:17397]
Member: beta-ketoacyl-[acyl-carrier-protein] synthase I (EC 2.3.1.41); beta-ketoacyl-[acyl-carrier-protein] synthase II (EC 2.3.1.179). Genes: C7445_10618 (A0A4R8LPQ7)
  a fatty acyl-[ACP] + malonyl-[ACP] + H(+) = a 3-oxoacyl-[ACP] + holo-[ACP] + CO2 [RHEA:22836]
  (9Z)-hexadecenoyl-[ACP] + malonyl-[ACP] + H(+) = 3-oxo-(11Z)-octadecenoyl-[ACP] + holo-[ACP] + CO2 [RHEA:55040]
Other members. Genes: C7445_11146 (A0A4R8LL56), acpP (C7445_10619, A0A4R8LQ61), acpP (C7445_101342, A0A4R8LUA0)
